Organism: Rattus norvegicus (translated from human by orthology)

Regulation collected from pathway and interaction resources:
A0A0G2JSI8 regulates transcription of [this gene product] [HTRIdb; PMID 20610535]
E2f4 regulates transcription of [this gene product] [HTRIdb; PMID 17531812]
Gata4 (Transcription factor GATA-4) induces transcription of [this gene product] [TRRUST, DoRothEA confidence D; PMID 21184844]
Sp1 (Transcription factor Sp1) induces transcription of [this gene product] [ARACNe-GTEx, TRRUST, DoRothEA confidence D; PMID 21184844]
Binding partners, no direction known: Trarg1 [HINT, HuRI; PMID 33961781]

Target: Sgpl1
Identifier: Q8CHN6
Protein name: Sphingosine-1-phosphate lyase 1